Methylglyoxal degradation in Zygosaccharomyces rouxii

Class: Secondary metabolite metabolism. Proteins placed by automatic annotation (unreviewed entries).

Sub-pathway: (R)-lactate from methylglyoxal
Step 1 of 2: lactoylglutathione lyase (EC 4.4.1.5). Genes: ZYRO0D09064g (C5DVS6)
  (R)-S-lactoylglutathione = methylglyoxal + glutathione [RHEA:19069]
Step 2 of 2: hydroxyacylglutathione hydrolase (EC 3.1.2.6). Genes: ZYRO0C11374g (C5DTU4)
  an S-(2-hydroxyacyl)glutathione + H2O = a 2-hydroxy carboxylate + glutathione + H(+) [RHEA:21864]
  (R)-S-lactoylglutathione + H2O = (R)-lactate + glutathione + H(+) [RHEA:25245]
